2714353.3 (emmamglass/ProbioticsAndWomensHealth): Fatty Acid Degradation
Organism: Vescimonas fastidiosa
4 reactions and 8 genes.
The model file names no subsystems; reactions are grouped by the subsystem or pathway that their identifiers have in BiGG, VMH, KEGG or MetaCyc, so a group may be only a fragment of its pathway.
The model names genes by KEGG entries, such as bsj:UP17_09130. These are probably homologs, not this organism's own genes.

reaction | equation | compartment | EC | gene rule | PMID
primary_alcohol:NAD+ oxidoreductase | 1-Alcohol + NAD <-> RCHO + NADH + H+ | cytosol | 1.1.1.1, 1.1.1.71 | bsj:UP17_09130 or dor:Desor_4312 or pat:Patl_0425 | -
Butanoyl-CoA:oxygen 2-oxidoreductase | FAD + Butyryl-CoA <-> FADH2 + Crotonyl-CoA | cytosol | 1.3.3.6, 1.3.8.1, 1.3.99.- | obj:EIO64_16230 or fnu:FN1424 | -
Probable Enoyl-Coa Hydratase/Isomerase | H2O + Crotonyl-CoA <-> (S)-3-Hydroxybutyryl-CoA | cytosol | 4.2.1.-, 4.2.1.17, 4.2.1.55 | fva:FV113G1_11860 or ova:OBV_40720 | -
Acetyl-Coa C-Acyltransferase, Putative / 3-Ketoacyl-Coa Thiolase, Putative | 2 Acetyl-CoA <-> CoA + Acetoacetyl-CoA | cytosol | 2.3.1.9 | ova:OBV_02900 | -

Genes: bsj:UP17_09130, dor:Desor_4312, pat:Patl_0425, obj:EIO64_16230, fnu:FN1424, ova:OBV_02900, fva:FV113G1_11860, ova:OBV_40720